One subsystem of EMBL GEMs Bradyrhizobium lablabi GAS499, a genome-scale metabolic model of Bradyrhizobium lablabi GAS499: 12 reactions and 10 genes.
The model file names no subsystems; reactions are grouped by the subsystem or pathway that their identifiers have in BiGG, VMH, KEGG or MetaCyc, so a group may be only a fragment of its pathway.

- NADPH + Folate -> 7,8-Dihydrofolate + NADP+ in the cytosol. Folate reductase (EC 1.5.1.3), encoded by WP_079538113.1.
- Glycolaldehyde + H2O + NAD+ -> Glycolate + 2 H+ + NADH in the cytosol. Glycolaldehyde dehydrogenase (EC 1.2.1.21), encoded by WP_079538535.1 or WP_079542532.1.
- ATP + 2 Amino 4 hydroxy 6 hydroxymethyl 7 8 dihydropteridine -> AMP + H+ + 2 Amino 4 hydroxy 6 hydroxymethyl 7 8 dihydropteridine diphosphate in the cytosol. 2-amino-4-hydroxy-6-hydroxymethyldihydropteridine diphosphokinase, encoded by WP_079537289.1.
- 4-Aminobenzoate + 2 Amino 4 hydroxy 6 hydroxymethyl 7 8 dihydropteridine diphosphate -> Dihydropteroate + Diphosphate in the cytosol. Dihydropteroate synthase (EC 2.5.1.15), encoded by WP_079537287.1 or WP_079537289.1.
- 5,10-Methylenetetrahydrofolate + NADP+ <-> 5,10-Methenyltetrahydrofolate + NADPH in the cytosol. Methylenetetrahydrofolate dehydrogenase (NADP) (EC 1.5.1.5), encoded by WP_079540627.1.
- H2O + 5,10-Methenyltetrahydrofolate <-> 10-Formyltetrahydrofolate + H+ in the cytosol. Methenyltetrahydrofolate cyclohydrolase (EC 3.5.4.9), encoded by WP_079540627.1.
- 10-Formyltetrahydrofolate + H2O -> Formate + H+ + 5,6,7,8-Tetrahydrofolate in the cytosol. Formyltetrahydrofolate deformylase (EC 3.5.1.10), encoded by WP_079543311.1.
- H2O + 5,10-Methenyltetrahydrofolate -> 5-Formyltetrahydrofolate + H+ in the cytosol. Tetrahydrofolate aminomethyltransferase (EC 2.1.2.10), encoded by WP_079545893.1.
- 5-Formyltetrahydrofolate + H+ -> H2O + 5,10-Methenyltetrahydrofolate in the cytosol. Aminomethyltransferase (EC 2.1.2.10), encoded by WP_079544978.1.
- 5-Formyltetrahydrofolate + ATP -> ADP + 5,10-Methenyltetrahydrofolate + Phosphate in the cytosol. 5 formethyltetrahydrofolate cyclo ligase (EC 6.3.3.2), encoded by WP_079544978.1.
- 2 H+ + 5,10-Methylenetetrahydrofolate + NADH -> 5-Methyltetrahydrofolate + NAD+ in the cytosol. 5,10-methylenetetrahydrofolate reductase (NADH) (EC 1.5.1.20), encoded by WP_079538897.1.
- H+ + 5,10-Methylenetetrahydrofolate + NADH -> 5-Methyltetrahydrofolate + NAD+ in the cytosol. 5,10-methylenetetrahydrofolate reductase (NADH) (EC 1.5.1.20), encoded by WP_079538897.1.

Genes: WP_079537287.1, WP_079537289.1, WP_079538113.1, WP_079544978.1, WP_079543311.1, WP_079538535.1, WP_079542532.1, WP_079540627.1, WP_079538897.1, WP_079545893.1

Subsystem: Folate Metabolism